MapMan bin: Cellular respiration > oxidative phosphorylation > ATP synthase complex > membrane MF0 subcomplex > subunit g
Species: Oryza sativa Kitaake
Database: MapMan bin assignment (PLAZA 5.0)
Identifier: 2.4.6.1.5
Parent bin: Cellular respiration > oxidative phosphorylation > ATP synthase complex > membrane MF0 subcomplex

Genes assigned to this bin (3):
- OsKitaake01g231700
- OsKitaake01g305500
- OsKitaake05g238900
